LPS lipid A biosynthesis in Prevotella intermedia

Class: Bacterial outer membrane biogenesis. Proteins placed by automatic annotation (unreviewed entries).

Member: UDP-3-O-(3-hydroxymyristoyl)glucosamine N-acyltransferase (EC 2.3.1.191). Genes: lpxD (D2S45_10430, A0A3R7XWM8)
  a UDP-3-O-[(3R)-3-hydroxyacyl]-alpha-D-glucosamine + a (3R)-hydroxyacyl-[ACP] = a UDP-2-N,3-O-bis[(3R)-3-hydroxyacyl]-alpha-D-glucosamine + holo-[ACP] + H(+) [RHEA:53836]
